(R)-pantothenate biosynthesis in Flexivirga oryzae

Class: Cofactor biosynthesis. Proteins placed by automatic annotation (unreviewed entries).

Sub-pathway: (R)-pantoate from 3-methyl-2-oxobutanoate
Step 1 of 2: 3-methyl-2-oxobutanoate hydroxymethyltransferase (EC 2.1.2.11). Genes: panB (FHU39_001189, A0A839N7K6)
  (6R)-5,10-methylene-5,6,7,8-tetrahydrofolate + 3-methyl-2-oxobutanoate + H2O = 2-dehydropantoate + (6S)-5,6,7,8-tetrahydrofolate [RHEA:11824]

Sub-pathway: beta-alanine from L-aspartate
Step 1 of 1: aspartate 1-decarboxylase (EC 4.1.1.11). Genes: panD (FHU39_004208, A0A839NIF0)
  L-aspartate + H(+) = beta-alanine + CO2 [RHEA:19497]

Sub-pathway: (R)-pantothenate from (R)-pantoate and beta-alanine
Step 1 of 1: pantoate--beta-alanine ligase (AMP-forming) (EC 6.3.2.1). Genes: panC (FHU39_002965, A0A839N6Q0)
  (R)-pantoate + beta-alanine + ATP = (R)-pantothenate + AMP + diphosphate + H(+) [RHEA:10912]
